# Lipoic acid metabolism - Aureimonas sp. SA4125
KEGG pathway auz00785
Organism: Aureimonas sp. SA4125 (Prokaryotes > Bacteria > Alphaproteobacteria > Aureimonas)
Derived from the reference map by orthology, which does not show that the pathway is active here.
Class: Metabolism > Metabolism of cofactors and vitamins

Pyruvate oxidation, pyruvate => acetyl-CoA (module M00307, complete in this genome):
1. Pyruvate + Thiamin diphosphate => 2-(alpha-Hydroxyethyl)thiamine diphosphate. Pyruvate + Thiamin diphosphate <=> 2-(alpha-Hydroxyethyl)thiamine diphosphate + CO2 (R00014, EC 1.2.4.1). Catalysed by pyruvate dehydrogenase E1 component subunit alpha: pdhA (Sa4125_22190); pyruvate dehydrogenase E1 component subunit beta: Sa4125_22180.
2. 2-(alpha-Hydroxyethyl)thiamine diphosphate + Enzyme N6-(lipoyl)lysine <=> [Dihydrolipoyllysine-residue acetyltransferase] S-acetyldihydrolipoyllysine + Thiamin diphosphate (R03270, EC 1.2.4.1). Catalysed by pyruvate dehydrogenase E1 component subunit alpha: pdhA; pyruvate dehydrogenase E1 component subunit beta: Sa4125_22180.
3. [Dihydrolipoyllysine-residue acetyltransferase] S-acetyldihydrolipoyllysine => Acetyl-CoA + Enzyme N6-(dihydrolipoyl)lysine. Acetyl-CoA + Enzyme N6-(dihydrolipoyl)lysine <=> CoA + [Dihydrolipoyllysine-residue acetyltransferase] S-acetyldihydrolipoyllysine (R02569, EC 2.3.1.12). Catalysed by pyruvate dehydrogenase E2 component (dihydrolipoyllysine-residue acetyltransferase): pdhC (Sa4125_22170).
* Alternative to steps 1-3: Pyruvate => Acetyl-CoA. Pyruvate + CoA + NAD+ <=> Acetyl-CoA + CO2 + NADH + H+ (R00209, EC 1.2.1.104). Catalysed by pyruvate dehydrogenase E1 component subunit alpha: pdhA; pyruvate dehydrogenase E1 component subunit beta: Sa4125_22180; dihydrolipoyl dehydrogenase: lpdA1 (Sa4125_22150), lpdA2 (Sa4125_43410); pyruvate dehydrogenase E2 component (dihydrolipoyllysine-residue acetyltransferase): pdhC.
4. Enzyme N6-(dihydrolipoyl)lysine <=> Enzyme N6-(lipoyl)lysine. Enzyme N6-(dihydrolipoyl)lysine + NAD+ <=> Enzyme N6-(lipoyl)lysine + NADH + H+ (R07618, EC 1.8.1.4). Catalysed by dihydrolipoyl dehydrogenase: lpdA1, lpdA2.

Lipoic acid biosynthesis, plants and bacteria, octanoyl-ACP => dihydrolipoyl-E2/H (module M00881, complete in this genome):
1. Octanoyl-[acp] => [Lipoyl-carrier protein E2]-N6-octanoyl-L-lysine. Octanoyl-[acp] + Lipoyl-carrier protein E2 <=> [Lipoyl-carrier protein E2]-N6-octanoyl-L-lysine + Acyl-carrier protein (R12427, EC 2.3.1.181). Catalysed by lipoyl(octanoyl) transferase: lipB (Sa4125_23010).
2. [Lipoyl-carrier protein E2]-N6-octanoyl-L-lysine => Enzyme N6-(dihydrolipoyl)lysine. [Lipoyl-carrier protein E2]-N6-octanoyl-L-lysine + [Fe-S] cluster scaffold protein carrying a [4Fe-4S]2+ cluster + 2 S-Adenosyl-L-methionine + 2 Reduced [2Fe-2S] ferredoxin + 8 H+ <=> Enzyme N6-(dihydrolipoyl)lysine + [Fe-S] cluster scaffold protein + 2 Hydrogen sulfide + 4 Fe2+ + 2 L-Methionine + 2 5'-Deoxyadenosine + 2 Oxidized [2Fe-2S] ferredoxin (R12423, EC 2.8.1.8). Catalysed by lipoyl synthase: lipA (Sa4125_22130).
3. From the substrate of step 1: Octanoyl-[acp] => [Glycine cleavage system H]-N6-octanoyl-L-lysine. Octanoyl-[acp] + Glycine cleavage system H <=> [Glycine cleavage system H]-N6-octanoyl-L-lysine + Acyl-carrier protein (R12428, EC 2.3.1.181). Catalysed by lipoyl(octanoyl) transferase: lipB.
4. [Glycine cleavage system H]-N6-octanoyl-L-lysine => Dihydrolipoylprotein. [Glycine cleavage system H]-N6-octanoyl-L-lysine + [Fe-S] cluster scaffold protein carrying a [4Fe-4S]2+ cluster + 2 S-Adenosyl-L-methionine + 2 Reduced [2Fe-2S] ferredoxin + 8 H+ <=> Dihydrolipoylprotein + [Fe-S] cluster scaffold protein + 2 Hydrogen sulfide + 4 Fe2+ + 2 L-Methionine + 2 5'-Deoxyadenosine + 2 Oxidized [2Fe-2S] ferredoxin (R12424, EC 2.8.1.8). Catalysed by lipoyl synthase: lipA.

Further reactions:
* Dihydrolipoylprotein <=> Lipoylprotein. Dihydrolipoylprotein + NAD+ <=> Lipoylprotein + NADH + H+ (R03815, EC 1.8.1.4). Catalysed by dihydrolipoyl dehydrogenase: lpdA1, lpdA2.
* 2-Oxoglutarate + Thiamin diphosphate => 3-Carboxy-1-hydroxypropyl-ThPP. 2-Oxoglutarate + Thiamin diphosphate <=> 3-Carboxy-1-hydroxypropyl-ThPP + CO2 (R00621, EC 1.2.4.2). Catalysed by 2-oxoglutarate dehydrogenase E1 component: sucA (Sa4125_43470).
* 3-Carboxy-1-hydroxypropyl-ThPP + Enzyme N6-(lipoyl)lysine <=> [Dihydrolipoyllysine-residue succinyltransferase] S-succinyldihydrolipoyllysine + Thiamin diphosphate (R03316, EC 1.2.4.2). Catalysed by 2-oxoglutarate dehydrogenase E1 component: sucA.
* [Dihydrolipoyllysine-residue succinyltransferase] S-glutaryldihydrolipoyllysine => Enzyme N6-(dihydrolipoyl)lysine + Glutaryl-CoA. Glutaryl-CoA + Enzyme N6-(dihydrolipoyl)lysine <=> CoA + [Dihydrolipoyllysine-residue succinyltransferase] S-glutaryldihydrolipoyllysine (R02571, EC 2.3.1.61). Catalysed by 2-oxoglutarate dehydrogenase E2 component (dihydrolipoamide succinyltransferase): Sa4125_43460.
* [Dihydrolipoyllysine-residue succinyltransferase] S-succinyldihydrolipoyllysine => Succinyl-CoA + Enzyme N6-(dihydrolipoyl)lysine. Succinyl-CoA + Enzyme N6-(dihydrolipoyl)lysine <=> CoA + [Dihydrolipoyllysine-residue succinyltransferase] S-succinyldihydrolipoyllysine (R02570, EC 2.3.1.61). Catalysed by 2-oxoglutarate dehydrogenase E2 component (dihydrolipoamide succinyltransferase): Sa4125_43460.

Modules complete in this genome:
* Pyruvate oxidation, pyruvate => acetyl-CoA (M00307)
* Lipoic acid biosynthesis, plants and bacteria, octanoyl-ACP => dihydrolipoyl-E2/H (M00881)
